Aeromonas_bestiarum_S6_bc6_testmultiplegenomes (TheMEMOLab/SalmonMicrobialGenomeAtlas_SMGA): Propanoate metabolism
Organism: Aeromonas bestiarum
10 reactions and 14 genes.
The model file names no subsystems; reactions are grouped by the subsystem or pathway that their identifiers have in BiGG, VMH, KEGG or MetaCyc, so a group may be only a fragment of its pathway.

- Methylisocitrate ⇌ Pyruvate + Succinate in the cytosol. 2S 3R 3 hydroxybutane 1 2 3 tricarboxylate pyruvate lyase succinate forming (EC 4.1.3.30), encoded by Aeromonas_bestiarum_S6_bc6__testmultiplegenomes.RAST.CDS.1261.
- CoA + Propinol adenylate → H+ + AMP + Propanoyl-CoA in the cytosol. Propionyladenylate CoA propionyltransferase (EC 6.2.1.1, 6.2.1.17), encoded by Aeromonas_bestiarum_S6_bc6__testmultiplegenomes.RAST.CDS.4621.
- Phosphate + Propanoyl-CoA ⇌ CoA + Propanoyl phosphate in the cytosol. propanoyl CoA phosphate propanoyltransferase (EC 2.3.1.-, 2.3.1.222, 2.3.1.8), encoded by Aeromonas_bestiarum_S6_bc6__testmultiplegenomes.RAST.CDS.2734.
- H2O + Oxaloacetate + Propanoyl-CoA → H+ + CoA + 2-Methylcitrate in the cytosol. propanoyl CoA oxaloacetate C propanoyltransferase thioester hydrolysing 1 carboxyethyl forming (EC 2.3.3.5, 4.1.3.31), encoded by Aeromonas_bestiarum_S6_bc6__testmultiplegenomes.RAST.CDS.1260.
- 2-Methylcitrate ⇌ H2O + Cis-2-Methylaconitate in the cytosol. 2 Hydroxybutane 1 2 3 tricarboxylate hydro lyase (EC 4.2.1.79), encoded by Aeromonas_bestiarum_S6_bc6__testmultiplegenomes.RAST.CDS.1258.
- Methylisocitrate ⇌ H2O + Cis-2-Methylaconitate in the cytosol. 2S 3R 3 Hydroxybutane 1 2 3 tricarboxylate hydro lyase (EC 4.2.1.99), encoded by Aeromonas_bestiarum_S6_bc6__testmultiplegenomes.RAST.CDS.3139.
- CoA + 2-Oxobutanoate ⇌ Formate + Propanoyl-CoA in the cytosol. propanoyl CoA formate C propanoyltransferase (EC 2.3.1.-, 2.3.1.54), encoded by Aeromonas_bestiarum_S6_bc6__testmultiplegenomes.RAST.CDS.561 or Aeromonas_bestiarum_S6_bc6__testmultiplegenomes.RAST.CDS.898.
- Dihydroxyacetone phosphate → Phosphate + Methylglyoxal in the cytosol. glycerone phosphate phosphate lyase methylglyoxal forming (EC 4.2.3.3), encoded by Aeromonas_bestiarum_S6_bc6__testmultiplegenomes.RAST.CDS.3099.
- H+ + NADPH + Methylglyoxal ⇌ NADP+ + Acetol cytosol in the cytosol. R02528 (EC 1.1.1.-), encoded by Aeromonas_bestiarum_S6_bc6__testmultiplegenomes.RAST.CDS.3401 or Aeromonas_bestiarum_S6_bc6__testmultiplegenomes.RAST.CDS.4079.
- H+ + NADH + Propanal ⇌ NAD+ + 1-Propanol in the cytosol. Propane 1 3 diol NAD plus 1 oxidoreductase (EC 1.1.1.1, 1.1.1.202), encoded by Aeromonas_bestiarum_S6_bc6__testmultiplegenomes.RAST.CDS.885 or Aeromonas_bestiarum_S6_bc6__testmultiplegenomes.RAST.CDS.4700 or Aeromonas_bestiarum_S6_bc6__testmultiplegenomes.RAST.CDS.425.

Genes: Aeromonas_bestiarum_S6_bc6__testmultiplegenomes.RAST.CDS.1261, Aeromonas_bestiarum_S6_bc6__testmultiplegenomes.RAST.CDS.2734, Aeromonas_bestiarum_S6_bc6__testmultiplegenomes.RAST.CDS.4621, Aeromonas_bestiarum_S6_bc6__testmultiplegenomes.RAST.CDS.1260, Aeromonas_bestiarum_S6_bc6__testmultiplegenomes.RAST.CDS.3099, Aeromonas_bestiarum_S6_bc6__testmultiplegenomes.RAST.CDS.885, Aeromonas_bestiarum_S6_bc6__testmultiplegenomes.RAST.CDS.4700, Aeromonas_bestiarum_S6_bc6__testmultiplegenomes.RAST.CDS.425, Aeromonas_bestiarum_S6_bc6__testmultiplegenomes.RAST.CDS.3401, Aeromonas_bestiarum_S6_bc6__testmultiplegenomes.RAST.CDS.4079, Aeromonas_bestiarum_S6_bc6__testmultiplegenomes.RAST.CDS.1258, Aeromonas_bestiarum_S6_bc6__testmultiplegenomes.RAST.CDS.3139, Aeromonas_bestiarum_S6_bc6__testmultiplegenomes.RAST.CDS.561, Aeromonas_bestiarum_S6_bc6__testmultiplegenomes.RAST.CDS.898